One subsystem of AGORA2 Roseomonas mucosa ATCC BAA 692, a genome-scale metabolic model of Roseomonas mucosa ATCC BAA 692, version 2.01: 11 reactions and 17 genes.

1. (R)-3-Hydroxybutanoate:NAD+ oxidoreductase, EC 1.1.1.30
   (R)-3-hydroxybutyrate + NAD+ ⇌ Acetoacetate + H+ + NADH  (cytosol)
   Genes: g.242544.CDS.3112 or g.242544.CDS.2487 or g.242544.CDS.3426
   MetaNetX MNXR943

2. R R butanediol dehydrogenase, EC 1.1.1.4
   R R 2 3 Butanediol + NAD+ ⇌ (R)-Acetoin + H+ + NADH  (cytosol)
   Genes: g.242544.CDS.3885
   MetaNetX MNXR79587

3. glutaryl-CoA dehydrogenase, EC 1.3.8.6
   FAD + glutaryl-CoA(5-) + H+ → crotonoyl-CoA(4-) + CO2 + FADH2  (cytosol)
   Genes: g.242544.CDS.3258
   MetaNetX MNXR83034

4. acyl-CoA dehydrogenase (butanoyl-CoA), EC 1.3.8.1
   crotonoyl-CoA(4-) + H+ + NADH ⇌ Butanoyl-CoA + NAD+  (cytosol)
   Genes: g.242544.CDS.158 or g.242544.CDS.3024
   MetaNetX MNXR410

5. acyl-CoA dehydrogenase (butanoyl-CoA)
   Butanoyl-CoA + FAD → crotonoyl-CoA(4-) + FADH2  (cytosol)
   Genes: g.242544.CDS.2793

6. Hydroxymethylglutaryl-CoA lyase, EC 4.1.3.4
   Hydroxymethylglutaryl-CoA → Acetoacetate + Acetyl-CoA  (cytosol)
   Genes: g.242544.CDS.2185 or g.242544.CDS.3322
   MetaNetX MNXR2984

7. malate decarboxylating oxidoreductase (decarboxylating), EC 1.1.1.83
   D-Malate + NAD+ → CO2 + NADH + Pyruvate  (cytosol)
   Genes: g.242544.CDS.204 and g.242544.CDS.204
   MetaNetX MNXR3382

8. acetoacetyl-CoA reductase reversible
   Acetoacetyl-CoA + H+ + NADPH → (S)-3-hydroxybutanoyl-CoA(4-) + NADP+  (cytosol)
   Genes: (g.242544.CDS.4121 or g.242544.CDS.1180) or (g.242544.CDS.1180 or g.242544.CDS.4121)

9. (S)-3-Hydroxybutanoyl-coa[c] 3-epimerase, EC 5.1.2.3
   (S)-3-hydroxybutanoyl-CoA(4-) ⇌ (R)-3-hydroxybutanoyl-CoA(4-)  (cytosol)
   Genes: g.242544.CDS.3233 or g.242544.CDS.3233
   MetaNetX MNXR6494

10. succinate-semialdehyde dehydrogenase (NAD), reversible, EC 1.2.1.16, 1.2.1.24
   H2O + NAD+ + Succinic semialdehyde ⇌ 2 H+ + NADH + Succinate  (cytosol)
   Genes: (g.242544.CDS.3471 or g.242544.CDS.403) or g.242544.CDS.1638
   MetaNetX MNXR4909

11. succinate-semialdehyde dehydrogenase (NADP), reversible, EC 1.2.1.16
   H2O + NADP+ + Succinic semialdehyde ⇌ 2 H+ + NADPH + Succinate  (cytosol)
   Genes: g.242544.CDS.1638
   MetaNetX MNXR4910

Genes: g.242544.CDS.3233, g.242544.CDS.158, g.242544.CDS.3024, g.242544.CDS.2793, g.242544.CDS.3112, g.242544.CDS.2487, g.242544.CDS.3426, g.242544.CDS.3885, g.242544.CDS.3258, g.242544.CDS.2185, g.242544.CDS.3322, g.242544.CDS.204, g.242544.CDS.4121, g.242544.CDS.1180, g.242544.CDS.3471, g.242544.CDS.403, g.242544.CDS.1638

Subsystem: Butanoate metabolism